L-lysine biosynthesis via DAP pathway in Nocardioides albidus

Class: Amino-acid biosynthesis. Proteins placed by automatic annotation (unreviewed entries).

Sub-pathway: (S)-tetrahydrodipicolinate from L-aspartate
Step 1 of 4: aspartate kinase (EC 2.7.2.4). Genes: FHP29_18680 (A0A5C4VMT1)
  L-aspartate + ATP = 4-phospho-L-aspartate + ADP [RHEA:23776]
Step 2 of 4: aspartate-semialdehyde dehydrogenase (EC 1.2.1.11). Genes: asd (FHP29_18685, A0A5C4VK40)
  L-aspartate 4-semialdehyde + phosphate + NADP(+) = 4-phospho-L-aspartate + NADPH + H(+) [RHEA:24284]
Step 4 of 4: 4-hydroxy-tetrahydrodipicolinate reductase (EC 1.17.1.8). Genes: dapB (FHP29_04400, A0A5C4WA46)
  (S)-2,3,4,5-tetrahydrodipicolinate + NAD(+) + H2O = (2S,4S)-4-hydroxy-2,3,4,5-tetrahydrodipicolinate + NADH + H(+) [RHEA:35323]
  (S)-2,3,4,5-tetrahydrodipicolinate + NADP(+) + H2O = (2S,4S)-4-hydroxy-2,3,4,5-tetrahydrodipicolinate + NADPH + H(+) [RHEA:35331]

Sub-pathway: LL-2,6-diaminopimelate from (S)-tetrahydrodipicolinate (succinylase route)
Step 1 of 3: 2,3,4,5-tetrahydropyridine-2,6-dicarboxylate N-succinyltransferase (EC 2.3.1.117). Genes: dapD (FHP29_17445, A0A5C4VNW2)
  (S)-2,3,4,5-tetrahydrodipicolinate + succinyl-CoA + H2O = (S)-2-succinylamino-6-oxoheptanedioate + CoA [RHEA:17325]

Sub-pathway: DL-2,6-diaminopimelate from LL-2,6-diaminopimelate
Step 1 of 1: diaminopimelate epimerase (EC 5.1.1.7). Genes: dapF (FHP29_04130, A0A5C4WD75)
  (2S,6S)-2,6-diaminopimelate = meso-2,6-diaminopimelate [RHEA:15393]

Sub-pathway: L-lysine from DL-2,6-diaminopimelate
Step 1 of 1: diaminopimelate decarboxylase (EC 4.1.1.20). Genes: lysA (FHP29_03085, A0A5C4WG95)
  meso-2,6-diaminopimelate + H(+) = L-lysine + CO2 [RHEA:15101]
